AGORA2 Bacillus firmus DS1: Glutathione metabolism
Organism: Bacillus firmus DS1
5 reactions and 11 genes.

reaction | equation | compartment | EC | gene rule | PMID
Alanyl Aminopeptidase (Cys-Gly) | L-cysteinylglycine + Water -> L-cysteine + Glycine | cytosol | 3.4.11.1, 3.4.11.2, 3.4.11.23, 3.4.13.-, 3.4.13.18 | (g.209412.CDS.3 or g.209412.CDS.4528) or g.209412.CDS.4491 or (g.209412.CDS.2146 or g.209412.CDS.3743 or g.209412.CDS.1142) or g.209412.CDS.2189 | -
5-Oxoproline Amidohydrolase (ATP-Hydrolysing) (Ir) | 5-oxoprolinate + ATP + 2 Water -> ADP + L-glutamate + proton + hydrogenphosphate | cytosol | 3.5.2.9 | g.209412.CDS.1837 | -
(5-Glutamyl)-peptide:amino-acid 5-glutamyltransferase | L-3-Cyanoalanine + L-glutamate + proton <-> gamma-Glutamyl-beta-cyanoalanine + Water | cytosol | 2.3.2.2 | g.209412.CDS.991 or g.209412.CDS.814 or g.209412.CDS.345 | -
(5-Glutamyl)-peptide:amino-acid 5-glutamyltransferase | L-3-Cyanoalanine + L-glutamate + 2 proton -> gamma-Glutamyl-3-aminopropiononitrile + Carbon dioxide + Water | cytosol | 2.3.2.2 | g.209412.CDS.814 or g.209412.CDS.345 or g.209412.CDS.991 | -
Gamma-glutamyltransferase | L-cysteinylglycine + L-glutamate -> Reduced glutathione + Water | cytosol | 2.3.2.2 | g.209412.CDS.814 or g.209412.CDS.345 or g.209412.CDS.991 | -